Organism: Gallus gallus

Receptors in cell-cell communication lists:
1. CALCR: listed by ConnectomeDB2025; inferred from the human pair; PMID 12565884
2. CALCRL: listed by ConnectomeDB2025; inferred from the human pair; PMID 7592696, 9620797
3. MRGPRH: listed by ConnectomeDB2025; inferred from the human pair; PMID 15823563, 16111673
4. RAMP2: listed by ConnectomeDB2025; inferred from the human pair; PMID 10342881, 12565884, 15692146, 30139742, 9620797
5. RAMP3: listed by ConnectomeDB2025; inferred from the human pair; PMID 12565884, 14712479, 15692146, 27013657, 30139742
6. RBM44: listed by ConnectomeDB2025; inferred from the human pair; PMID 30139742

Ligand: ADM